Organism: Physcomitrium patens
Source: MapMan bin assignment (PLAZA 5.0)

Genes assigned to this bin (1):
- LOC112295250 (triosephosphate isomerase, cytosolic)

MapMan bin: Cellular respiration > glycolysis > cytosolic glycolysis > triose-phosphate isomerase
Identifier: 2.1.1.3
Parent bin: Cellular respiration > glycolysis > cytosolic glycolysis
